tRNA modification in Pseudazoarcus pumilus SY39

Genome GCF_002872475.1 (Betaproteobacteria); 41 of 67 orthologous groups present.

- DusA, tRNA-dihydrouridine synthase (COG0042; EC 1.3.1.91): C0099_RS04015 (WP_102246251.1, 340 aa)
- MiaA, tRNA A37 N6-isopentenylltransferase MiaA (COG0324; EC 2.5.1.75): C0099_RS05600 (WP_102246531.1, 316 aa)
- MiaB, tRNA A37 methylthiotransferase MiaB (COG0621; EC 2.8.4.3): C0099_RS05860 (WP_102246576.1, 445 aa), C0099_RS09530 (WP_102247217.1, 442 aa)
- TsaB, tRNA A37 threonylcarbamoyladenosine modification protein TsaB (COG1214): C0099_RS07955 (WP_102246934.1, 231 aa)
- TsaC, tRNA A37 threonylcarbamoyladenosine synthetase subunit TsaC/SUA5/YrdC (COG0009; EC 2.7.7.87): C0099_RS06585 (WP_102246702.1, 327 aa), C0099_RS07540 (WP_102246865.1, 210 aa)
- TsaD, tRNA A37 threonylcarbamoyltransferase TsaD (COG0533; EC 2.3.1.234): C0099_RS04495 (WP_102246335.1, 340 aa)
- TsaE, tRNA A37 threonylcarbamoyladenosine biosynthesis protein TsaE (COG0802): C0099_RS12150 (WP_102248495.1, 171 aa)
- TcdA, tRNA A37 threonylcarbamoyladenosine dehydratase (COG1179): C0099_RS03175 (WP_102246107.1, 264 aa)
- Bud32, tRNA A37 threonylcarbamoyltransferase component Bud32 (COG3642): C0099_RS05400 (WP_102246494.1, 212 aa), C0099_RS12545 (WP_102247730.1, 249 aa)
- TrmB, tRNA G46 N7-methylase TrmB (COG0220; EC 2.1.1.33): C0099_RS00970 (WP_228151621.1, 234 aa), C0099_RS02895 (WP_228151635.1, 241 aa), C0099_RS11360 (WP_102247520.1, 247 aa)
- TrmD, tRNA G37 N-methylase TrmD (COG0336; EC 2.1.1.228): C0099_RS05435 (WP_102246500.1, 259 aa)
- MnmA, tRNA U34 2-thiouridine synthase MnmA/TrmU, contains the PP-loop ATPase domain (COG0482; EC 2.8.1.13): C0099_RS06980 (WP_102246771.1, 365 aa)
- MnmC, tRNA U34 5-methylaminomethyl-2-thiouridine-forming methyltransferase MnmC (COG4121; EC 2.1.1.61): C0099_RS08920 (WP_102247115.1, 631 aa)
- MnmE, tRNA U34 5-carboxymethylaminomethyl modifying GTPase MnmE/TrmE (COG0486): C0099_RS15785 (WP_102248548.1, 446 aa)
- MnmG, tRNA U34 5-carboxymethylaminomethyl modifying enzyme MnmG/GidA (COG0445): C0099_RS15395 (WP_102248243.1, 651 aa)
- PcnB, tRNA nucleotidyltransferase/poly(A) polymerase (COG0617; EC 2.7.7.72): C0099_RS05560 (WP_102246524.1, 454 aa), C0099_RS13865 (WP_102247969.1, 373 aa)
- QueA, S-adenosylmethionine:tRNA-ribosyltransferase-isomerase (queuine synthetase) (COG0809; EC 2.4.99.17): C0099_RS03425 (WP_102246145.1, 346 aa)
- QueC, 7-cyano-7-deazaguanine synthase (queuosine biosynthesis) (COG0603; EC 6.3.4.20): C0099_RS01865 (WP_102245867.1, 233 aa)
- QueD, 6-pyruvoyl-tetrahydropterin synthase (COG0720; EC 4.1.2.50): C0099_RS09625 (WP_102247232.1, 150 aa)
- QueE, 7-carboxy-7-deazaguanine synthase NrdG/QueE (COG0602; EC:4.3.99.3): C0099_RS01870 (WP_102248342.1, 221 aa)
- QueFC, NADPH-dependent 7-cyano-7-deazaguanine reductase QueF, C-terminal domain (COG0780; EC 1.7.1.13): C0099_RS02590 (WP_102246003.1, 282 aa)
- QueG, Epoxyqueuosine reductase QueG (queuosine biosynthesis) (COG1600; EC 1.17.99.6): C0099_RS12145 (WP_228151583.1, 361 aa)
- SelU, tRNA 2-selenouridine synthase SelU, contains rhodanese domain (COG2603; EC 2.5.1.-): C0099_RS08860 (WP_102247103.1, 348 aa)
- SpoU, tRNA G18 (ribose-2'-O)-methylase SpoU (COG0566; EC 2.1.1.34): C0099_RS03560 (WP_102246170.1, 253 aa), C0099_RS07520 (WP_102246862.1, 264 aa)
- TadA, tRNA(Arg) A34 adenosine deaminase TadA (COG0590; EC 3.5.4.33): C0099_RS01760 (WP_102245847.1, 180 aa), C0099_RS04870 (WP_102246399.1, 155 aa), C0099_RS14325 (WP_102248056.1, 148 aa)
- RluF, tRNA(Tyr)-35 pseudouridylate synthase RluF (COG1187): C0099_RS00105 (WP_173768932.1, 242 aa), C0099_RS03265 (WP_228151638.1, 278 aa), C0099_RS07565 (WP_102246870.1, 338 aa), C0099_RS11895 (WP_102247618.1, 190 aa)
- Tgt, Queuine/archaeosine tRNA-ribosyltransferase (COG0343; EC 2.4.2.29): C0099_RS03420 (WP_102246144.1, 369 aa)
- TilS, tRNA(Ile)-lysidine synthase TilS/MesJ or tRNA-C32 2-thiocytidine synthase TtcA (COG0037; EC 6.3.4.19;EC 2.8.1.-): C0099_RS03450 (WP_102246149.1, 451 aa), C0099_RS13890 (WP_228151601.1, 299 aa)
- Trm4, tRNA-C34 or C48 C5-methylase Trm4/Trm9 (COG0144; EC:2.1.1.229;EC 2.1.1.-): C0099_RS09640 (WP_102247235.1, 444 aa), C0099_RS15775 (WP_102248310.1, 416 aa)
- Trm7, tRNA-C32/G34 (ribose-2'-O)-methylase Trm7 (COG0293; EC 2.1.1.205): C0099_RS07350 (WP_102246831.1, 208 aa)
- TrmA, tRNA/tmRNA/rRNA uracil-C5-methylase, TrmA/RlmC/RlmD family (COG2265; EC 2.1.1.35;EC 2.1.1.189;EC 2.1.1.190): C0099_RS00950 (WP_102245700.1, 273 aa), C0099_RS11910 (WP_102247620.1, 435 aa)
- TrmJ, tRNA-C32,U32 (ribose-2'-O)-methylase TrmJ or a related methyltransferase (COG0565; EC 2.1.1.200): C0099_RS07815 (WP_102246910.1, 241 aa)
- Dcm, tRNA-C38 C5-methylase DNMT2/TRDMT1 (COG0270; EC 2.1.1.204): C0099_RS11185 (WP_265734821.1, 571 aa), C0099_RS13530 (WP_102247905.1, 353 aa)
- CmoB, tRNA-U34 carboxymethyltransferase CmoB (COG0500; EC 2.5.1.-): C0099_RS02435 (WP_228151680.1, 190 aa), C0099_RS08865 (WP_102247104.1, 184 aa)
- CmoM, tRNA-U34 5-carboxymethoxyuridine methylase CmoM (COG2227; EC:2.1.1.-): C0099_RS06280 (WP_102246651.1, 233 aa), C0099_RS13785 (WP_102247954.1, 244 aa), C0099_RS14205 (WP_228151603.1, 225 aa), C0099_RS14245 (WP_123785277.1, 254 aa), C0099_RS14315 (WP_102248054.1, 206 aa)
- TapT, tRNA-U47 aminocarboxypropyltransferase TapT (COG1187; EC:2.5.1.25): C0099_RS00105 (WP_173768932.1, 242 aa), C0099_RS03265 (WP_228151638.1, 278 aa), C0099_RS07565 (WP_102246870.1, 338 aa), C0099_RS11895 (WP_102247618.1, 190 aa)
- TrmL, tRNA(Leu) C34 or U34 (ribose-2'-O)-methylase TrmL, contains SPOUT domain (COG0219; EC 2.1.1.207): C0099_RS04290 (WP_102246299.1, 154 aa)
- TrmN6, tRNA1(Val) A37 N6-methylase TrmN6 (COG4123; EC 2.1.1.223): C0099_RS00300 (WP_102245583.1, 202 aa)
- Trm14, tRNA-G6 N2-methylase Trm14 (COG0116; EC 2.1.1.256): C0099_RS02635 (WP_102246012.1, 385 aa)
- TruA, tRNA-U38,U39,U40 pseudouridine synthase TruA (COG0101; EC 5.4.99.12): C0099_RS07190 (WP_102246803.1, 264 aa)
- TruB, tRNA-U55 pseudouridine synthase TruB (COG0130; EC 5.4.99.25): C0099_RS07590 (WP_173768948.1, 308 aa)
Not found in this genome: MiaE (COG4445), Pcc1 (COG2892), Trm11 (COG1041), CCA1 (COG1746), Cgi121 (COG1617), Gcd14 (COG2519), Pus10 (COG1258), SEN2 (COG1676), Tan1 (COG1818), Thg1 (COG4021), TiaS (COG1571), TmcA (COG1444), TmcAL (COG1323), Trl1 (COG5324), Trm5 (COG2520), TrmFO (COG1206), TrmK (COG2384), TrmO (COG1720), TrmR (COG4122), TrmY (COG1901), Trm1 (COG1867), Trm10 (COG2419), TruD (COG0585), Tyw1 (COG0731), Tyw3 (COG1590),  (COG2117)
